Coenzyme A biosynthesis in Brasilonema sennae CENA114

Class: Cofactor biosynthesis. Proteins placed by automatic annotation (unreviewed entries).

Sub-pathway: CoA from (R)-pantothenate
Step 1 of 5: pantothenate kinase (EC 2.7.1.33). Genes: coaX (DP114_29430, A0A856MPL2)
  (R)-pantothenate + ATP = (R)-4'-phosphopantothenate + ADP + H(+) [RHEA:16373]
Step 3 of 5: phosphopantothenoylcysteine decarboxylase (EC 4.1.1.36); phosphopantothenate--cysteine ligase (CTP) (EC 6.3.2.5). Genes: coaBC (DP114_23870, A0A856MIM2)
  N-[(R)-4-phosphopantothenoyl]-L-cysteine + H(+) = (R)-4'-phosphopantetheine + CO2 [RHEA:16793]
  (R)-4'-phosphopantothenate + L-cysteine + CTP = N-[(R)-4-phosphopantothenoyl]-L-cysteine + CMP + diphosphate + H(+) [RHEA:19397]
Step 4 of 5: pantetheine-phosphate adenylyltransferase (EC 2.7.7.3). Genes: coaD (DP114_07880, A0A856MBY3)
  (R)-4'-phosphopantetheine + ATP + H(+) = 3'-dephospho-CoA + diphosphate [RHEA:19801]
Step 5 of 5: dephospho-CoA kinase (EC 2.7.1.24). Genes: coaE (DP114_06245, A0A856M9Z9)
  3'-dephospho-CoA + ATP = ADP + CoA + H(+) [RHEA:18245]
